Organism: Brachypodium distachyon
Source: MapMan bin assignment (PLAZA 5.0)

Genes assigned to this bin (24):
- LOC100824267 (U-box domain-containing protein 4)
- LOC100822859 (U-box domain-containing protein 5)
- LOC100845004 (U-box domain-containing protein 41)
- LOC112269337 (U-box domain-containing protein 7-like)
- LOC100841754 (U-box domain-containing protein 9)
- Bradi2g57817
- LOC100830917 (U-box domain-containing protein 43)
- LOC100826371 (U-box domain-containing protein 12)
- LOC100825276 (U-box domain-containing protein 39)
- LOC100840365 (U-box domain-containing protein 43)
- Bradi3g17252
- LOC100822870 (U-box domain-containing protein 19)
- LOC100823108 (U-box domain-containing protein 39)
- LOC100835758 (U-box domain-containing protein 19)
- LOC100824705 (U-box domain-containing protein 4)
- LOC100844054 (U-box domain-containing protein 16)
- LOC100829374 (putative U-box domain-containing protein 42)
- LOC100843956 (U-box domain-containing protein 16)
- LOC100840368 (protein spotted leaf 11)
- LOC100845248 (U-box domain-containing protein 9)
- LOC100835332 (U-box domain-containing protein 44)
- LOC100826661 (putative U-box domain-containing protein 42)
- LOC100831702 (protein spotted leaf 11)
- LOC100841748 (U-box domain-containing protein 11)

MapMan bin: Protein homeostasis > ubiquitin-proteasome system > ubiquitin-fold protein conjugation > ubiquitin conjugation (ubiquitylation) > ubiquitin-ligase E3 activities > U-Box E3 ligase activities > group-II ligase
Identifier: 19.2.2.1.4.2.1
Parent bin: Protein homeostasis > ubiquitin-proteasome system > ubiquitin-fold protein conjugation > ubiquitin conjugation (ubiquitylation) > ubiquitin-ligase E3 activities > U-Box E3 ligase activities
